Organism: Trochodendron aralioides
Source: MapMan bin assignment (PLAZA 5.0)

Homogalacturonan (58):
TAR628G0865, TAR371G0191, TAR374G0940, TAR626G1735, TAR365G0797, TAR627G0394, TAR624G0923, TAR374G0449, TAR362G1119, TAR629G1709, TAR628G1684, TAR365G0092, TAR365G1205, TAR625G1451, TAR381G0747, TAR375G0656, TAR636G3073, TAR216G0003, TAR633G2554, TAR636G2292, TAR383G0252, TAR624G1218, TAR375G0951, TAR636G1667, TAR622G0595,
TAR374G1606, TAR375G0240, TAR624G0531, TAR362G0300, TAR374G1124, TAR376G0544, TAR375G0532, TAR383G0323, TAR636G1927, TAR627G0237, TAR636G1175, TAR622G0048, TAR365G0758, TAR624G1093, TAR629G0394, TAR383G0032, TAR627G0523, TAR362G0836, TAR369G0409, TAR636G2538, TAR629G2403, TAR633G0374, TAR636G2907, TAR626G0205, TAR381G0689,
TAR624G0202, TAR629G1660, TAR365G1000, TAR623G0019, TAR624G0066, TAR626G1978, TAR624G1370, TAR374G0341

Rhamnogalacturonan I (51):
TAR094G0004, TAR362G0239, TAR362G0762, TAR362G1089, TAR365G0292, TAR365G0598, TAR365G1203, TAR369G0035, TAR369G0786, TAR371G0815, TAR376G0276, TAR376G0551, TAR376G1219, TAR381G0011, TAR381G0187, TAR381G0624, TAR381G0733, TAR381G0928, TAR383G0557, TAR468G0009, TAR622G1372, TAR624G0137, TAR624G0190, TAR624G0906, TAR624G1234,
TAR625G0108, TAR625G0591, TAR625G1108, TAR625G1473, TAR626G0398, TAR626G0787, TAR626G1356, TAR626G1872, TAR627G0873, TAR628G0262, TAR628G0392, TAR628G0467, TAR628G1029, TAR628G1134, TAR629G1088, TAR629G1182, TAR629G2531, TAR629G2780, TAR629G2874, TAR629G3307, TAR633G1293, TAR633G1389, TAR633G1432, TAR633G1612, TAR636G0845,
TAR636G3688

Rhamnogalacturonan II (6):
TAR374G1459, TAR365G0817, TAR629G1246, TAR629G0966, TAR362G0002, TAR636G3127

Xylogalacturonan (3):
TAR627G0915, TAR383G0692, TAR626G1808

Modification and degradation (42):
TAR362G0370, TAR362G0384, TAR362G0413, TAR362G1213, TAR371G0288, TAR371G0689, TAR374G0979, TAR374G1184, TAR375G0347, TAR383G0649, TAR383G0788, TAR472G0002, TAR565G0001, TAR565G0002, TAR622G0221, TAR622G0222, TAR622G0931, TAR622G0991, TAR622G1285, TAR623G0636, TAR623G1518, TAR624G0421, TAR624G1395, TAR625G0140, TAR625G1341,
TAR627G0086, TAR627G0840, TAR627G1109, TAR629G0347, TAR629G0623, TAR629G0938, TAR629G1068, TAR629G1634, TAR633G0228, TAR633G1159, TAR633G2315, TAR633G2646, TAR636G0306, TAR636G0832, TAR636G1088, TAR636G2300, TAR636G3395

MapMan bin: Cell wall organisation > pectin
Identifier: 21.3
Parent bin: Cell wall organisation
Child terms with annotated genes: Cell wall organisation > pectin > homogalacturonan (58); Cell wall organisation > pectin > rhamnogalacturonan I (51); Cell wall organisation > pectin > rhamnogalacturonan II (6); Cell wall organisation > pectin > xylogalacturonan (3); Cell wall organisation > pectin > modification and degradation (42)
